Organism: Aspergillus mulundensis. Proteins placed by automatic annotation (unreviewed entries).

Other members. Genes: DSM5745_11531 (A0A3D8Q5P7), DSM5745_09230 (A0A3D8R0L1), DSM5745_02788 (A0A3D8SIN0), DSM5745_00299 (A0A3D8T342)

Pathway: oxidative phosphorylation (energy metabolism) in Aspergillus mulundensis.
